Pathway: Cysteine and methionine metabolism - Mesomycoplasma flocculare
KEGG pathway mfq00270
Organism: Mesomycoplasma flocculare (Prokaryotes > Bacteria > Mycoplasmatota > Mesomycoplasma)
Derived from the reference map by orthology, which does not show that the pathway is active here.
Class: Metabolism > Amino acid metabolism

Reactions
- L-Methionine => S-Adenosyl-L-methionine. Orthophosphate + Diphosphate + S-Adenosyl-L-methionine <=> ATP + L-Methionine + H2O (R00177, EC 2.5.1.6). Catalysed by S-adenosylmethionine synthetase: metK (MYF_01285).
- 5'-Methylthioadenosine => 5-Methylthio-D-ribose. 5'-Methylthioadenosine + H2O <=> Adenine + 5-Methylthio-D-ribose (R01401, EC 3.2.2.9). Catalysed by adenosylhomocysteine nucleosidase: mtnN-1 (MYF_01065), mtnN-2 (MYF_01120).
- S-Adenosyl-L-homocysteine => S-Ribosyl-L-homocysteine. S-Adenosyl-L-homocysteine + H2O <=> S-Ribosyl-L-homocysteine + Adenine (R00194, EC 3.2.2.9). Catalysed by adenosylhomocysteine nucleosidase: mtnN-1, mtnN-2.
- Mercaptopyruvate => 3-Mercaptolactate. 3-Mercaptolactate + NAD+ <=> Mercaptopyruvate + NADH + H+ (R03104, EC 1.1.1.27). Catalysed by L-lactate dehydrogenase: ldh (MYF_01145), MYF_02205.
